A KEGG organism pathway
Organism: Bacteroides finegoldii (Prokaryotes > Bacteria > Bacteroidota > Bacteroides)
Projected from a reference pathway through KEGG orthologs, so not all of it need apply to this organism.
Only part of this genome's gene assignments is listed here.

## Genes
secA (BFINE_25770): preprotein translocase subunit SecA [K03070; EC 7.4.2.8]
secE (BFINE_04680): preprotein translocase subunit SecE [K03073]
secY (BFINE_15580): preprotein translocase subunit SecY [K03076]
ffh (BFINE_27780): signal recognition particle subunit SRP54 [K03106; EC 3.6.5.4]
ftsY (BFINE_37720): fused signal recognition particle receptor [K03110]
tatA (BFINE_20210): sec-independent protein translocase protein TatA [K03116]
BFINE_32900: hypothetical protein [K03217]

The pathway described above: Protein export - Bacteroides finegoldii
KEGG pathway bfin03060
Class: Genetic Information Processing > Folding, sorting and degradation

The protein export is the active transport of proteins from the cytoplasm to the exterior of the cell, or to the periplasmic compartment in Gram-negative bacteria. The sec dependent pathway is the general protein export system that transports newly synthesized proteins into or across the cell membrane. The translocation channel is formed from a conserved trimeric membrane protein complex, called the Sec61/SecY complex. The twin-arginine translocation (Tat) pathway is another protein transport system that transports folded proteins in bacteria, archaea, and chloroplasts. Many Tat systems comprise three functionally different membrane proteins, TatA, TatB, and TatC, but TatA and TatE seem to have overlapping functions, with TatA having by far the more important role.
